BMPR1B
Organism: Pan troglodytes

Ligands in cell-cell communication lists:
BMP10: listed by ConnectomeDB2025; inferred from the human pair; PMID 16049014
BMP15: listed by ConnectomeDB2025; inferred from the human pair; PMID 12419820, 22294741
BMP2: listed by ConnectomeDB2025; inferred from the human pair; PMID 10712517, 19735544, 19956691, 21702718, 7811286, 9748228, 9872992
BMP4: listed by ConnectomeDB2025; inferred from the human pair; PMID 11282024, 7811286, 8006002
BMP6: listed by ConnectomeDB2025; inferred from the human pair; PMID 10504300
BMP7: listed by ConnectomeDB2025; inferred from the human pair; PMID 19735544, 8006002, 8605097
GDF5: listed by ConnectomeDB2025; inferred from the human pair; PMID 11282024, 15569154, 19735544, 19956691, 8702914
GDF6: listed by ConnectomeDB2025; inferred from the human pair; PMID 16049014, 21702718, 9525338
GDF7: listed by ConnectomeDB2025; inferred from the human pair; PMID 16049014, 21702718